Organism: Burkholderia cepacia ATCC 25416, genome GCF_003546465.1 (Betaproteobacteria); 5 of 7 orthologous groups of one pathway present.

- NrdD, Anaerobic ribonucleoside-triphosphate reductase (COG1328; EC 1.1.98.6): DM41_RS10350 (WP_027788430.1, 997 aa)
  a ribonucleoside 5'-triphosphate + formate + H(+) = a 2'-deoxyribonucleoside 5'-triphosphate + CO2 + H2O
- Dcd, dCTP deaminase (COG0717; EC 3.5.4.13): DM41_RS03400 (WP_006398615.1, 189 aa)
  dCTP + H2O + H(+) = dUTP + NH4(+)
- Dut, dUTP pyrophosphatase (dUTPase) (COG0756; EC 3.6.1.23): DM41_RS03930 (WP_021160741.1, 148 aa)
  dUTP + H2O = dUMP + diphosphate + H(+)
- ThyA, Thymidylate synthase (COG0207; EC 2.1.1.45): DM41_RS13060 (WP_027788035.1, 323 aa)
  dUMP + (6R)-5,10-methylene-5,6,7,8-tetrahydrofolate = 7,8-dihydrofolate + dTMP
- Tmk, Thymidylate kinase (COG0125; EC 2.7.4.9): DM41_RS18570 (WP_027787179.1, 206 aa)
  dTMP + ATP = dTDP + ADP
Not found in this genome: Dut2 (COG4508), ThyX (COG1351)

Pathway or system: Thymidylate biosynthesis.
